2-deoxy-D-ribose 1-phosphate degradation in Parathermosynechococcus lividus PCC 6715

Class: Carbohydrate degradation. Proteins placed by automatic annotation (unreviewed entries).

Sub-pathway: D-glyceraldehyde 3-phosphate and acetaldehyde from 2-deoxy-alpha-D-ribose 1-phosphate
Step 2 of 2: deoxyribose-phosphate aldolase (EC 4.1.2.4). Genes: deoC (BRW62_09520, A0A2D2Q345)
  2-deoxy-D-ribose 5-phosphate = D-glyceraldehyde 3-phosphate + acetaldehyde [RHEA:12821]
